Reactive oxygen species (ROS) homeostasis

Organism: Arabidopsis thaliana
Source: Plant Reactome R-ATH-9607141

Inferred computationally, by protein orthology, from the curated rice pathway; names of forms and residue numbers follow that pathway's proteins.

Part of: Detoxification; Root angle formation: elongation and curvature response
Contains the pathways:
- Generation of superoxide radicals
- Removal of superoxide radicals

Genes (sub-pathways included) (13): APX2, AT1G19230, AT3G01190, AT3G07760, AT5G15180, CSD1, CSD2, FSD1, FSD2, FSD3, MSD1, RBOH F, RBOHB
Oryza sativa Japonica Group genes: CPK13, CPK5, RBOHE, RBOHF